Organism: Halorhabdus utahensis DSM 12940. Proteins placed by automatic annotation (unreviewed entries).

Sub-pathway: (S)-lactate from pyruvate
Step 1 of 1: L-lactate dehydrogenase (EC 1.1.1.27). Genes: Huta_0463 (C7NS43)
  (S)-lactate + NAD(+) = pyruvate + NADH + H(+) [RHEA:23444]

Pathway: pyruvate fermentation to lactate (fermentation) in Halorhabdus utahensis DSM 12940.
